Organism: Mus musculus (translated from human by orthology)
Evidence: text mining, prediction, high-throughput screens or automatic expansion of pathway diagrams; not curated as such by hand

Text-mined or predicted regulation:
- E2f4 (Transcription factor E2F4) regulates transcription of [this gene product] [HTRIdb, PAZAR, DoRothEA confidence D; PMID 17531812]
- Transcription factors without a cited paper, each regulates transcription of [this gene product]: Cebpa, Egr1, Ets1, Fos, Foxa1, Stat1, Tfap2c, Tp53 [PAZAR, DoRothEA confidence D]; Ctcf [ENCODE-proximal, PAZAR, DoRothEA confidence D]

Target: Hrob
Identifier: Q32P12
Protein name: Homologous recombination OB-fold protein